Viral life cycle - HIV-1 - Ceratina calcarata (carpenter bee)
KEGG pathway ccal03250
Organism: Ceratina calcarata (carpenter bee) (Eukaryotes > Animals > Insects > Hymenoptera)
Derived from the reference map by orthology, which does not show that the pathway is active here.
Class: Genetic Information Processing > Information processing in viruses

Interactions and regulation (reference wiring, genes placed by orthology):
  Key: -> activation, -| inhibition, => induced expression, =| repressed expression, --- binding, -+- dissociation, ..> indirect effect, -/- lost interaction, ... state change.
  Hrs --- TSG101
  Tnpo-SR --- Cpsf6
  Cpsf6 --- Tnpo-SR
  Ran --- emb
  Cdk9 phosphorylates Nelf-A group (Nelf-A, NELF-B, TH1, Nelf-E) and spt4/Spt5

Genes:
  BicD (108625822): protein bicaudal [K18739]
  isoform: X1 [K18739]
  108631445: putative peptidyl-prolyl cis-trans isomerase dodo [K09578; EC 5.2.1.8]
  Snr1 (108631380): SWI/SNF-related matrix-associated actin-dependent regulator of chromatin subfamily [K11648]
  Cpsf6 (108625072): cleavage and polyadenylation specificity factor subunit CG7185 isoform X1 [K14398]
  Tnpo-SR (108623777): transportin-3 [K15436]
  108622366: E3 SUMO-protein ligase RanBP2 isoform X2 [K12172; EC 2.3.2.-]
  108630584: nuclear pore complex protein Nup153 [K14296]
  108624494: CREB-binding protein isoform X1 [K04498; EC 2.3.1.48]
  Gcn5 (108633144): histone acetyltransferase KAT2A isoform X1 [K06062; EC 2.3.1.48]
  Cdk9 (108628491): cyclin-dependent kinase 9 [K02211; EC 2.7.11.22, 2.7.11.23]
  108627780: cyclin-T isoform X1 [K15188]
  Su(Tpl) (108632718): RNA polymerase II elongation factor Ell isoform X1 [K15183]
  ear (108626977): protein AF-9 [K15187]
  Nelf-A (108631899): negative elongation factor [K15179]
  NELF-B (108629614): negative elongation factor [K15180]
  TH1 (108624981): negative elongation factor [K15181]
  Nelf-E (108626679): negative elongation factor E [K15182]
  spt4 (108625435): transcription elongation factor SPT4 [K15171]
  Spt5 (108632267): transcription elongation factor SPT5 [K15172]
  emb (108624743): exportin-1 [K14290]
  Ran (108624891): GTP-binding nuclear protein Ran [K07936]
  108621912: furin-like protease 1, isoforms 1/1-X/2 [K01349; EC 3.4.21.75]
  Hrs (108629766): hepatocyte growth factor-regulated tyrosine kinase substrate isoform X1 [K12182]
  TSG101 (108625703): tumor susceptibility gene 101 protein [K12183]
  Vps20 (108632604): charged multivesicular body protein 6 [K12195]
  shrb (108627894): charged multivesicular body protein 4b [K12194]
  ALiX (108623726): programmed cell death 6-interacting protein [K12200]
  Vps4 (108632380): vacuolar protein sorting-associated protein 4B [K12196]
